Pathway: Oxidative phosphorylation - Alcaligenes faecalis ZD02
KEGG pathway afa00190
Organism: Alcaligenes faecalis ZD02 (Prokaryotes > Bacteria > Betaproteobacteria > Alcaligenes)
Genes are placed on KEGG's reference pathway by orthology. The organism may not use every step.
Class: Metabolism > Energy metabolism

## Reactions
Succinate + Quinone => Fumarate + Hydroquinone. Quinone + Succinate <=> Hydroquinone + Fumarate (R02164, EC 1.3.5.1). Catalysed by succinate dehydrogenase flavoprotein subunit: UZ73_05420; succinate dehydrogenase iron-sulfur subunit: sdhB (UZ73_05415); succinate dehydrogenase cytochrome b subunit: UZ73_05430; succinate dehydrogenase membrane anchor subunit: UZ73_05425.
Ubiquinone + NADH + H+ => Ubiquinol + NAD+. Ubiquinone + NADH + H+ + 4 H+ <=> Ubiquinol + NAD+ + 4 H+ (R11945, EC 7.1.1.2). Catalysed by NADH-quinone oxidoreductase subunit A: UZ73_03630; NADH-quinone oxidoreductase subunit B: UZ73_03625; NADH-quinone oxidoreductase subunit C: UZ73_03620; NADH-quinone oxidoreductase subunit D: UZ73_03615; NADH-quinone oxidoreductase subunit E: UZ73_03610; NADH-quinone oxidoreductase subunit F: UZ73_03605; NADH-quinone oxidoreductase subunit G: UZ73_03600; NADH-quinone oxidoreductase subunit H: UZ73_03595; NADH-quinone oxidoreductase subunit I: UZ73_03590; NADH-quinone oxidoreductase subunit J: UZ73_03585; NADH-quinone oxidoreductase subunit K: UZ73_03580; NADH-quinone oxidoreductase subunit L: UZ73_03575; NADH-quinone oxidoreductase subunit M: UZ73_03570; NADH-quinone oxidoreductase subunit N: UZ73_03565.

## Other genes on the map
UZ73_00345: NADH dehydrogenase [K03885; EC 1.6.5.9]
UZ73_12060: ubiquinol-cytochrome c reductase iron-sulfur subunit [K00411; EC 7.1.1.8]
UZ73_12055: cytochrome B [K00412]
UZ73_12050: cytochrome C [K00413]
UZ73_11700: protoheme IX farnesyltransferase [K02257; EC 2.5.1.141]
UZ73_11725: MFS transporter [K02276; EC 7.1.1.9]
UZ73_11735: cytochrome oxidase subunit I [K02274; EC 7.1.1.9]
UZ73_11740: cytochrome C oxidase subunit II [K02275; EC 7.1.1.9]
UZ73_11705: cytochrome C oxidase subunit I [K02259; EC 1.17.99.9]
UZ73_02175: cytochrome C oxidase Cbb3 [K00404; EC 7.1.1.9]
UZ73_04515: hypothetical protein [K00404; EC 7.1.1.9]
UZ73_07880: hypothetical protein [K00404; EC 7.1.1.9]
UZ73_16005: hypothetical protein [K00404; EC 7.1.1.9]
UZ73_02170: peptidase S41 [K00405]
UZ73_04510: cytochrome C oxidase [K00405]
UZ73_07875: cytochrome C oxidase [K00405]
UZ73_16010: cytochrome C oxidase [K00405]
UZ73_02165: cytochrome oxidase [K00407]
UZ73_02160: cytochrome oxidase subunit III [K00406]
UZ73_06785: transmembrane cytochrome oxidase [K00425; EC 7.1.1.7]
UZ73_13170: cytochrome d terminal oxidase subunit 1 [K00425; EC 7.1.1.7]
UZ73_06780: cytochrome oxidase [K00426; EC 7.1.1.7]
UZ73_13175: cytochrome D ubiquinol oxidase subunit II [K00426; EC 7.1.1.7]
UZ73_13180: cytochrome bd biosynthesis protein [K00424; EC 7.1.1.7]
UZ73_00890: hypothetical protein [K08738]
UZ73_15170: cytochrome C [K08738]
UZ73_18745: cytochrome C [K08738]
UZ73_12855: ATP synthase subunit alpha [K02111; EC 7.1.2.2, 7.2.2.1]
UZ73_12865: ATP synthase subunit beta [K02112; EC 7.1.2.2, 7.2.2.1]
UZ73_12860: ATP F0F1 synthase subunit gamma [K02115]
UZ73_12850: ATP synthase F0F1 subunit delta [K02113]
UZ73_12870: ATP synthase F0F1 subunit epsilon [K02114]
UZ73_12835: ATP synthase subunit A [K02108]
UZ73_12845: ATP synthase subunit B [K02109]
UZ73_12840: ATP synthase F0F1 subunit C [K02110]
UZ73_01235: inorganic pyrophosphatase [K01507; EC 3.6.1.1]
UZ73_06155: polyphosphate kinase [K00937; EC 2.7.4.1]

## Modules complete in this genome
Cytochrome c oxidase, cbb3-type (M00156)
Cytochrome bd ubiquinol oxidase (M00153)
NADH:quinone oxidoreductase, prokaryotes (M00144)
Succinate dehydrogenase, prokaryotes (M00149)
Cytochrome bc1 complex respiratory unit (M00151)
Cytochrome c oxidase, prokaryotes (M00155)
F-type ATPase, prokaryotes and chloroplasts (M00157)
